One subsystem of AGORA2 Herbaspirillum huttiense 1147, a genome-scale metabolic model of Herbaspirillum huttiense 1147, version 2.01: 3 reactions and 7 genes.
Reactions are grouped by the subsystem they have in other AGORA2 strains.

- Malonate + proton → Acetate + Carbon dioxide in the cytoplasm. Malonate decarboxylase (EC 4.1.1.89), encoded by unknown gene and Herbaspirillum_huttiense_1147__.RAST.CDS.178 and unknown gene and Herbaspirillum_huttiense_1147__.RAST.CDS.179 and Herbaspirillum_huttiense_1147__.RAST.CDS.180 and Herbaspirillum_huttiense_1147__.RAST.CDS.176 and Herbaspirillum_huttiense_1147__.RAST.CDS.177.
- Nicotinamide adenine dinucleotide phosphate + Protein dithiol ⇌ proton + Nicotinamide adenine dinucleotide phosphate - reduced + Protein disulfide in the cytoplasm. NADPH protein-disulfide oxidoreductase, encoded by Herbaspirillum_huttiense_1147__.RAST.CDS.5011.
- Water + Peptide-L-methionine + Oxidized thioredoxin ⇌ Peptide-L-methionine (R)-S-oxide + Reduced thioredoxin in the cytoplasm. Peptide-methionine thioredoxin-disulfide S-oxidoreductase, encoded by Herbaspirillum_huttiense_1147__.RAST.CDS.758.

Genes: Herbaspirillum_huttiense_1147__.RAST.CDS.178, Herbaspirillum_huttiense_1147__.RAST.CDS.179, Herbaspirillum_huttiense_1147__.RAST.CDS.180, Herbaspirillum_huttiense_1147__.RAST.CDS.176, Herbaspirillum_huttiense_1147__.RAST.CDS.177, Herbaspirillum_huttiense_1147__.RAST.CDS.5011, Herbaspirillum_huttiense_1147__.RAST.CDS.758

Subsystem: Others